Glycolysis in Succiniclasticum ruminis

Class: Carbohydrate degradation. Proteins placed by automatic annotation (unreviewed entries).

Sub-pathway: D-glyceraldehyde 3-phosphate and glycerone phosphate from D-glucose
Step 2 of 4: glucose-6-phosphate isomerase (EC 5.3.1.9). Genes: pgi (SAMN04487864_102117, A0A1G6IK99)
  alpha-D-glucose 6-phosphate = beta-D-fructose 6-phosphate [RHEA:11816]
Step 3 of 4: 6-phosphofructokinase (EC 2.7.1.11). Genes: pfkA (SAMN04487864_102101, A0A1G6IJ41)
  beta-D-fructose 6-phosphate + ATP = beta-D-fructose 1,6-bisphosphate + ADP + H(+) [RHEA:16109]

Sub-pathway: pyruvate from D-glyceraldehyde 3-phosphate
Step 2 of 5: phosphoglycerate kinase (EC 2.7.2.3); triose-phosphate isomerase (EC 5.3.1.1). Genes: tpiA (SAMN04487864_11828, A0A1G6P1Z8)
  (2R)-3-phosphoglycerate + ATP = (2R)-3-phospho-glyceroyl phosphate + ADP [RHEA:14801]
  D-glyceraldehyde 3-phosphate = dihydroxyacetone phosphate [RHEA:18585]
Step 3 of 5: phosphoglycerate mutase (2,3-diphosphoglycerate-dependent) (EC 5.4.2.11); phosphoglycerate mutase (2,3-diphosphoglycerate-independent) (EC 5.4.2.12). Genes: gpmI (SAMN04487864_11827, A0A1G6P1X7)
  (2R)-2-phosphoglycerate = (2R)-3-phosphoglycerate [RHEA:15901]
Step 4 of 5: phosphopyruvate hydratase (EC 4.2.1.11). Genes: eno (SAMN04487864_11826, A0A1G6P1E3)
  (2R)-2-phosphoglycerate = phosphoenolpyruvate + H2O [RHEA:10164]

Not placed at a step:
Other members. Genes: SAMN04487864_11110 (A0A1G6MW85)
